MapMan bin: Protein homeostasis > autophagy > initiation complex > multifunctional scaffold component ATG11
Species: Citrus clementina
Database: MapMan bin assignment (PLAZA 5.0)
Identifier: 19.3.1.3
Parent bin: Protein homeostasis > autophagy > initiation complex

Genes assigned to this bin (1):
- LOC18053864 (autophagy-related protein 11)
